Pathway: Pyrimidine metabolism - Clostridium botulinum B1 Okra
KEGG pathway cbb00240
Organism: Clostridium botulinum B1 Okra (Prokaryotes > Bacteria > Clostridia > Clostridium)
Genes are placed on KEGG's reference pathway by orthology. The organism may not use every step.
Class: Metabolism > Nucleotide metabolism

## Pyrimidine degradation, uracil => beta-alanine, thymine => 3-aminoisobutanoate (module M00046, complete in this genome)
(1) Uracil <=> 5,6-Dihydrouracil. 5,6-Dihydrouracil + NAD+ <=> Uracil + NADH + H+ (R00977, EC 1.3.1.1). Catalysed by dihydropyrimidine dehydrogenase (NAD+) subunit PreT: CLD_1755; dihydropyrimidine dehydrogenase (NAD+) subunit PreA: CLD_1756.
(2) 5,6-Dihydrouracil <=> 3-Ureidopropionate. 5,6-Dihydrouracil + H2O <=> 3-Ureidopropionate (R02269, EC 3.5.2.2). Catalysed by dihydropyrimidinase: hydA (CLD_1656).
(3) 3-Ureidopropionate => beta-Alanine. 3-Ureidopropionate + H2O <=> beta-Alanine + CO2 + Ammonia (R00905, EC 3.5.1.6). Catalysed by beta-ureidopropionase / N-carbamoyl-L-amino-acid hydrolase: atcC (CLD_0128).
(4) New starting compound: Thymine <=> (R)-5,6-Dihydrothymine. (R)-5,6-Dihydrothymine + NAD+ <=> Thymine + NADH + H+ (R11026, EC 1.3.1.1). Catalysed by dihydropyrimidine dehydrogenase (NAD+) subunit PreT: CLD_1755; dihydropyrimidine dehydrogenase (NAD+) subunit PreA: CLD_1756.
(5) (R)-5,6-Dihydrothymine <=> (R)-3-Ureidoisobutyrate. (R)-5,6-Dihydrothymine + H2O <=> (R)-3-Ureidoisobutyrate (R03055, EC 3.5.2.2). Catalysed by dihydropyrimidinase: hydA.
(6) (R)-3-Ureidoisobutyrate => (R)-3-Amino-2-methylpropanoate. (R)-3-Ureidoisobutyrate + H2O <=> (R)-3-Amino-2-methylpropanoate + CO2 + Ammonia (R04666, EC 3.5.1.6). Catalysed by beta-ureidopropionase / N-carbamoyl-L-amino-acid hydrolase: atcC.

## De novo pyrimidine biosynthesis, glutamine (+ PRPP) => UMP (module M00051, partly present)
(1) L-Glutamine => Carbamoyl phosphate. 2 ATP + L-Glutamine + HCO3- + H2O <=> 2 ADP + Orthophosphate + L-Glutamate + Carbamoyl phosphate (R00575, EC 6.3.5.5). Catalysed by carbamoyl-phosphate synthase large subunit: CLD_1868.
(2) Carbamoyl phosphate => N-Carbamoyl-L-aspartate. Carbamoyl phosphate + L-Aspartate <=> Orthophosphate + N-Carbamoyl-L-aspartate (R01397, EC 2.1.3.2). Catalysed by aspartate carbamoyltransferase catalytic subunit: pyrB (CLD_1290); aspartate carbamoyltransferase regulatory subunit: pyrI (CLD_1291).
(3) N-Carbamoyl-L-aspartate <=> (S)-Dihydroorotate. (S)-Dihydroorotate + H2O <=> N-Carbamoyl-L-aspartate (R01993, EC 3.5.2.3). Catalysed by dihydroorotase: pyrC (CLD_1292).
(4) (S)-Dihydroorotate <=> Orotate. (S)-Dihydroorotate + NAD+ <=> Orotate + H+ + NADH (R01869, EC 1.3.1.14). Catalysed by dihydroorotate dehydrogenase electron transfer subunit: pyrK (CLD_1294); dihydroorotate dehydrogenase (NAD+) catalytic subunit: pyrD (CLD_1295).
(5) Orotate + 5-Phospho-alpha-D-ribose 1-diphosphate <=> Orotidine 5'-phosphate. Orotidine 5'-phosphate + Diphosphate <=> Orotate + 5-Phospho-alpha-D-ribose 1-diphosphate (R01870, EC 2.4.2.10). Catalysed by orotate phosphoribosyltransferase: pyrE (CLD_1296).
(6) Orotidine 5'-phosphate => UMP. Orotidine 5'-phosphate <=> UMP + CO2 (R00965, EC 4.1.1.23). Catalysed by orotidine-5'-phosphate decarboxylase: pyrF (CLD_1293).

## Pyrimidine deoxyribonucleotide biosynthesis, UDP => dTTP (module M00938, partly present)
(1) UDP => dUDP. dUDP + Thioredoxin disulfide + H2O <=> Thioredoxin + UDP (R02018, EC 1.17.4.1). Catalysed by ribonucleoside-diphosphate reductase alpha chain: nrdA (CLD_1760); ribonucleoside-diphosphate reductase beta chain: nrdB (CLD_1761).
(2) dUDP <=> dUTP. Reaction R02331. No gene is listed for this step.
(3) dUTP => dUMP. dUTP + H2O <=> dUMP + Diphosphate (R02100, EC 3.6.1.23). Catalysed by dUTP diphosphatase: dut (CLD_3332).
(4) dUMP => dTMP. dUMP + 5,10-Methylenetetrahydrofolate <=> Dihydrofolate + dTMP (R02101, EC 2.1.1.45). Catalysed by thymidylate synthase: thyA (CLD_3796). Alternatively: 5,10-Methylenetetrahydrofolate + dUMP + NADPH + H+ <=> Tetrahydrofolate + dTMP + NADP+ (R06613, EC 2.1.1.148). Catalysed by thymidylate synthase (FAD): thyX (CLD_1002).
(5) dTMP => dTDP. ATP + dTMP <=> ADP + dTDP (R02094, EC 2.7.4.9). Catalysed by dTMP kinase: CLD_0731.
(6) dTDP <=> dTTP. Reaction R02093. No gene is listed for this step.

## Pyrimidine ribonucleotide biosynthesis, UMP => UDP/UTP,CDP/CTP (module M00052, partly present)
(1) UMP <=> UDP. ATP + UMP <=> ADP + UDP (R00158, EC 2.7.4.22). Catalysed by uridylate kinase: pyrH (CLD_2207).
(2) UDP <=> UTP. Reaction R00156. No gene is listed for this step.
(3) UTP => CTP. ATP + UTP + Ammonia <=> ADP + Orthophosphate + CTP (R00571, EC 6.3.4.2). Catalysed by CTP synthase: pyrG (CLD_0654). Alternatively: ATP + UTP + L-Glutamine + H2O <=> ADP + Orthophosphate + CTP + L-Glutamate (R00573, EC 6.3.4.2). Catalysed by CTP synthase: pyrG.
(4) CTP <=> CDP. Reaction R00570. No gene is listed for this step.

## Further reactions
  Uracil => UMP. UMP + Diphosphate <=> Uracil + 5-Phospho-alpha-D-ribose 1-diphosphate (R00966, EC 2.4.2.9). Catalysed by uracil phosphoribosyltransferase: upp (CLD_0641); pyrimidine operon attenuation protein / uracil phosphoribosyltransferase: pyrR (CLD_1754), pyrR (CLD_3073).
  UMP => Uridine. UMP + H2O <=> Uridine + Orthophosphate (R00963, EC 3.1.3.5). Catalysed by 5'/3'-nucleotidase: surE (CLD_0542).
  Uridine => UMP. ATP + Uridine <=> ADP + UMP (R00964, EC 2.7.1.48). Catalysed by uridine kinase: CLD_0583, udk (CLD_2011).
  Uracil <=> Pseudouridine 5'-phosphate. Uracil + D-Ribose 5-phosphate <=> Pseudouridine 5'-phosphate + H2O (R01055, EC 4.2.1.70). Catalysed by pseudouridylate synthase: CLD_3400.
  Uridine => UMP. UTP + Uridine <=> UDP + UMP (R00967). Catalysed by uridine kinase: CLD_0583, udk.
  Uridine => UMP. GTP + Uridine <=> GDP + UMP (R00968, EC 2.7.1.48). Catalysed by uridine kinase: CLD_0583, udk.
  Uridine => UMP. ITP + Uridine <=> IDP + UMP (R00970). Catalysed by uridine kinase: CLD_0583, udk.
  Uridine <=> Uracil. Uridine + Orthophosphate <=> Uracil + alpha-D-Ribose 1-phosphate (R01876, EC 2.4.2.2). Catalysed by pyrimidine-nucleoside phosphorylase: pdp (CLD_2777); purine/pyrimidine-nucleoside phosphorylase: CLD_1350.
  Uridine => UMP. dGTP + Uridine <=> dGDP + UMP (R01880). Catalysed by uridine kinase: CLD_0583, udk.
  Uridine => UMP. dTTP + Uridine <=> dTDP + UMP (R02097). Catalysed by uridine kinase: CLD_0583, udk.
  Uridine => UMP. dCTP + Uridine <=> dCDP + UMP (R02327). Catalysed by uridine kinase: CLD_0583, udk.
  Uridine => UMP. dUTP + Uridine <=> dUDP + UMP (R02332). Catalysed by uridine kinase: CLD_0583, udk.
  dUMP => dUDP. ATP + dUMP <=> ADP + dUDP (R02098, EC 2.7.4.9). Catalysed by dTMP kinase: CLD_0731.
  dUMP => Deoxyuridine. dUMP + H2O <=> Deoxyuridine + Orthophosphate (R02102, EC 3.1.3.5). Catalysed by 5'/3'-nucleotidase: surE.
  Deoxyuridine => dUMP. ATP + Deoxyuridine <=> ADP + dUMP (R02099, EC 2.7.1.21). Catalysed by thymidine kinase: tdk (CLD_0650).
  Deoxyuridine <=> Uracil. Deoxyuridine + Orthophosphate <=> Uracil + 2-Deoxy-D-ribose 1-phosphate (R02484, EC 2.4.2.2). Catalysed by pyrimidine-nucleoside phosphorylase: pdp.
  dTMP => Thymidine. dTMP + H2O <=> Thymidine + Orthophosphate (R01569, EC 3.1.3.5). Catalysed by 5'/3'-nucleotidase: surE.
  Thymidine => dTMP. ATP + Thymidine <=> ADP + dTMP (R01567, EC 2.7.1.21). Catalysed by thymidine kinase: tdk.
  Thymidine <=> Thymine + 2-Deoxy-D-ribose 1-phosphate. Thymidine + Orthophosphate <=> Thymine + 2-Deoxy-D-ribose 1-phosphate (R01570, EC 2.4.2.2). Catalysed by pyrimidine-nucleoside phosphorylase: pdp; purine/pyrimidine-nucleoside phosphorylase: CLD_1350.
  dTTP => dTMP. dTTP + H2O <=> dTMP + Diphosphate (R11323, EC 3.6.1.-). Catalysed by nucleoside triphosphate pyrophosphatase: maf (CLD_1540).
  UTP => UMP. UTP + H2O <=> UMP + Diphosphate (R00662, EC 3.6.1.-). Catalysed by nucleoside triphosphate pyrophosphatase: maf.
  UTP => dUTP. UTP + Formate <=> dUTP + CO2 + H2O (R11635, EC 1.1.98.6). Catalysed by ribonucleoside-triphosphate reductase (formate): nrdD (CLD_0693).
  CTP => CMP. CTP + H2O <=> CMP + Diphosphate (R00515, EC 3.6.1.-). Catalysed by nucleoside triphosphate pyrophosphatase: maf.
  Cytosine => Uracil. Cytosine + H2O <=> Uracil + Ammonia (R00974, EC 3.5.4.1). Catalysed by cytosine/creatinine deaminase: codA (CLD_2565).
  Cytosine <=> Cytidine. Cytidine + Orthophosphate <=> Cytosine + alpha-D-Ribose 1-phosphate (R02296, EC 2.4.2.2). Catalysed by pyrimidine-nucleoside phosphorylase: pdp; purine/pyrimidine-nucleoside phosphorylase: CLD_1350.
  Cytidine => CMP. ATP + Cytidine <=> ADP + CMP (R00513, EC 2.7.1.48). Catalysed by uridine kinase: CLD_0583, udk.
  CMP => Cytidine. CMP + H2O <=> Cytidine + Orthophosphate (R00511, EC 3.1.3.5). Catalysed by 5'/3'-nucleotidase: surE.
  Cytidine => CMP. UTP + Cytidine <=> UDP + CMP (R00516). Catalysed by uridine kinase: CLD_0583, udk.
  CMP <=> CDP. ATP + CMP <=> ADP + CDP (R00512, EC 2.7.4.25). Catalysed by CMP/dCMP kinase: cmk (CLD_2832).
  CDP => dCDP. dCDP + Thioredoxin disulfide + H2O <=> Thioredoxin + CDP (R02024, EC 1.17.4.1). Catalysed by ribonucleoside-diphosphate reductase alpha chain: nrdA; ribonucleoside-diphosphate reductase beta chain: nrdB.
  dCMP => dUMP. dCMP + H2O <=> dUMP + Ammonia (R01663, EC 3.5.4.12). Catalysed by dCMP deaminase: CLD_0639.
  dCMP => Deoxycytidine. dCMP + H2O <=> Deoxycytidine + Orthophosphate (R01664, EC 3.1.3.5). Catalysed by 5'/3'-nucleotidase: surE.
  dCMP <=> dCDP. ATP + dCMP <=> ADP + dCDP (R01665, EC 2.7.4.25). Catalysed by CMP/dCMP kinase: cmk.
  Deoxycytidine => Deoxyuridine. Deoxycytidine + H2O <=> Deoxyuridine + Ammonia (R02485, EC 3.5.4.5). Catalysed by cytidine deaminase: CLD_0510, CLD_1147, cdd (CLD_1599).
  Cytidine => CMP. GTP + Cytidine <=> GDP + CMP (R00517, EC 2.7.1.48). Catalysed by uridine kinase: CLD_0583, udk.
  Cytidine => CMP. dATP + Cytidine <=> dADP + CMP (R01548). Catalysed by uridine kinase: CLD_0583, udk.
  Cytidine => Uridine. Cytidine + H2O <=> Uridine + Ammonia (R01878, EC 3.5.4.5). Catalysed by cytidine deaminase: CLD_0510, CLD_1147, cdd.
  Cytidine => CMP. dGTP + Cytidine <=> dGDP + CMP (R02091). Catalysed by uridine kinase: CLD_0583, udk.
  Cytidine => CMP. dCTP + Cytidine <=> dCDP + CMP (R02371). Catalysed by uridine kinase: CLD_0583, udk.
  Cytidine => CMP. dUTP + Cytidine <=> dUDP + CMP (R02372). Catalysed by uridine kinase: CLD_0583, udk.
  CTP => dCTP. CTP + Formate <=> dCTP + CO2 + H2O (R11636, EC 1.1.98.6). Catalysed by ribonucleoside-triphosphate reductase (formate): nrdD.
  5-Methylcytosine => Thymine. 5-Methylcytosine + H2O <=> Thymine + Ammonia (R01411, EC 3.5.4.1). Catalysed by cytosine/creatinine deaminase: codA.
  Pseudouridine => Pseudouridine 5'-phosphate. ATP + Pseudouridine <=> ADP + Pseudouridine 5'-phosphate (R03315, EC 2.7.1.83). Catalysed by pseudouridine kinase: CLD_3401.
  3'-UMP => Uridine. 3'-UMP + H2O <=> Uridine + Orthophosphate (R01877, EC 3.1.3.6). Catalysed by 5'/3'-nucleotidase: surE.
  3'-CMP => Cytidine. 3'-CMP + H2O <=> Cytidine + Orthophosphate (R02370, EC 3.1.3.6). Catalysed by 5'/3'-nucleotidase: surE.

## Compounds on the reference map, across all species
UDP; DNA; RNA; CMP; CTP; L-Glutamine; UTP; Urea; beta-Alanine; UMP; Uracil; CDP; 5-Phospho-alpha-D-ribose 1-diphosphate; Carbamoyl phosphate; Thymine; Thymidine; 3-Oxopropanoate; dCMP; Orotate; Uridine; (S)-Dihydroorotate; dTDP; dTMP; dUMP; Cytosine; Malonate; 5,6-Dihydrouracil; N-Carbamoyl-L-aspartate; dCTP; dTTP; dUTP; Cytidine; Deoxyuridine; 2-Deoxy-D-ribose 1-phosphate; dCDP; Barbiturate; Deoxycytidine; 3',5'-Cyclic CMP; 3-Hydroxypropanoate; Orotidine 5'-phosphate; Pseudouridine 5'-phosphate; (R)-3-Amino-2-methylpropanoate; dUDP; 3'-UMP; Carbamate; Pseudouridine; Methylmalonate; 2',3'-Cyclic CMP; 2',3'-Cyclic UMP; 5-Methylcytosine; 3-Ureidopropionate; 5-Hydroxymethyldeoxycytidylate; 5-Methylbarbiturate; 3'-CMP; P1,P4-Bis(5'-uridyl) tetraphosphate; 2'-Deoxy-5-hydroxymethylcytidine-5'-diphosphate; 2'-Deoxy-5-hydroxymethylcytidine-5'-triphosphate; 3-Oxo-3-ureidopropanoate; (Z)-3-Ureidoacrylate peracid; (Z)-3-Peroxyaminoacrylate; Aminoacrylate; Ureidoacrylate; 3-Oxo-3-ureidoisobutyrate; (R)-5,6-Dihydrothymine; (R)-3-Ureidoisobutyrate; 3',5'-Cyclic UMP

## Modules complete in this genome
  Pyrimidine degradation, uracil => beta-alanine, thymine => 3-aminoisobutanoate (M00046)

## Related pathways
  Pentose phosphate pathway; Arginine biosynthesis; Alanine, aspartate and glutamate metabolism; Valine, leucine and isoleucine degradation; beta-Alanine metabolism
